Organism: Takifugu flavidus. Proteins placed by automatic annotation (unreviewed entries).

Sub-pathway: N-acetyl-alpha-D-glucosamine 1-phosphate from alpha-D-glucosamine 6-phosphate (route I)
Step 1 of 2: glucosamine-phosphate N-acetyltransferase (EC 2.3.1.4). Genes: D4764_02G0004030 (A0A5C6NID4)
  D-glucosamine 6-phosphate + acetyl-CoA = N-acetyl-D-glucosamine 6-phosphate + CoA + H(+) [RHEA:10292]
Step 2 of 2: phosphoacetylglucosamine mutase (EC 5.4.2.3). Genes: D4764_19G0007870 (A0A5C6NQS1)
  N-acetyl-alpha-D-glucosamine 1-phosphate = N-acetyl-D-glucosamine 6-phosphate [RHEA:23804]

Sub-pathway: alpha-D-glucosamine 6-phosphate from D-fructose 6-phosphate
Step 1 of 1: glutamine--fructose-6-phosphate transaminase (isomerizing) (EC 2.6.1.16). Genes: D4764_09G0000330 (A0A5C6MIL3), D4764_05G0011260 (A0A5C6N1A2)
  D-fructose 6-phosphate + L-glutamine = D-glucosamine 6-phosphate + L-glutamate [RHEA:13237]

Pathway: UDP-N-acetyl-alpha-D-glucosamine biosynthesis (nucleotide-sugar biosynthesis) in Takifugu flavidus.
